MapMan bin: RNA biosynthesis > RNA polymerase II-dependent transcription > transcription co-activation > SAGA complex > HAT histone acetyltransferase module > component ADA2
Species: Hordeum vulgare
Database: MapMan bin assignment (PLAZA 5.0)
Identifier: 15.3.4.3.1.2
Parent bin: RNA biosynthesis > RNA polymerase II-dependent transcription > transcription co-activation > SAGA complex > HAT histone acetyltransferase module

Genes assigned to this bin (1):
- Horvu_MOREX_5H01G566500
